C4 acid pathway in Oryza nivara

Class: Photosynthesis. Proteins placed by automatic annotation (unreviewed entries).

Member: glycine transaminase (EC 2.6.1.4); alanine--glyoxylate transaminase (EC 2.6.1.44). Genes: ONIVA01G47590 (A0A0E0FXV6)
  glycine + 2-oxoglutarate = glyoxylate + L-glutamate [RHEA:14089]
  glyoxylate + L-alanine = glycine + pyruvate [RHEA:24248]
Member: alanine transaminase (EC 2.6.1.2). Genes: ONIVA02G06810 (A0A0E0G2E7), ONIVA07G21740 (A0A0E0I410), ONIVA10G08220 (A0A0E0IRN1)
  L-alanine + 2-oxoglutarate = pyruvate + L-glutamate [RHEA:19453]
Other members. Genes: ONIVA01G47590 (A0A0E0FXV4), ONIVA09G11140 (A0A0E0IJZ2), ONIVA10G08220 (A0A0E0IRN2), ONIVA10G08230 (A0A0E0IRN3)
